Switching of origins to a post-replicative state

Organism: Schizosaccharomyces pombe
Source: Reactome R-SPO-69052

Inferred computationally, by protein orthology, from the curated human pathway; names of forms and residue numbers follow that pathway's proteins.

Part of: Synthesis of DNA
Sub-pathways:
- CDK-mediated phosphorylation and removal of Cdc6
- Orc1 removal from chromatin

Steps:

Reaction 1: Rearrangement and mobilization of Mcm2-7
Inputs: MCM2-7
Outputs: MCM2 + MCM5 + MCM4:MCM6:MCM7 + MCM3
Takes place in: nucleoplasm
Where:
  MCM2-7 = complex of MCM2:MCM4:MCM6:MCM7, MCM3:MCM5
  MCM2:MCM4:MCM6:MCM7 = complex of MCM2, MCM4:MCM6:MCM7
  MCM4:MCM6:MCM7 = complex of MCM6, MCM4, MCM7
  MCM3:MCM5 = complex of MCM5, MCM3
Evidence (PubMed): 9305914, 12364596, 10834843, 11282021, 10884341, 10677495, 9335335, 11454864, 10872463, 10567526, 10611290, 10748114

Participating genes (sub-pathways included) (17): cdc18, cdc2, cdt1, crs1, mcm2, mcm3, mcm4, mcm5, mcm6, mcm7, orc1, orc2, orc3, orc4, orc5, orc6, rem1